Organism: Saccharum spontaneum
Source: MapMan bin assignment (PLAZA 5.0) (part 2 of 3)

MFS superfamily, continued:
Sspon.04G0021620-2P Sspon.01G0002110-1A Sspon.01G0021530-3C Sspon.05G0004080-1A Sspon.06G0026420-2C Sspon.02G0014500-1P Sspon.01G0015480-2B Sspon.02G0027730-1A Sspon.02G0038440-1B Sspon.04G0015320-4D Sspon.04G0009620-2C Sspon.03G0000940-1A Sspon.07G0020740-2C Sspon.05G0012760-3C Sspon.05G0025470-1B Sspon.05G0008140-1A Sspon.02G0023080-2C Sspon.05G0008180-3P Sspon.02G0021450-2C Sspon.06G0009860-1A Sspon.02G0024090-1A Sspon.03G0016410-2C Sspon.02G0027730-4D Sspon.02G0005320-1A Sspon.04G0009620-3D
Sspon.02G0043400-1B Sspon.05G0013960-3P Sspon.01G0021890-1P Sspon.02G0023680-1A Sspon.02G0015760-1A Sspon.06G0026420-1B Sspon.05G0015940-3D Sspon.01G0015800-3C Sspon.04G0031790-1C Sspon.05G0010180-3C Sspon.05G0010120-3D Sspon.02G0027720-2B Sspon.01G0023990-1A Sspon.02G0023080-3D Sspon.04G0008270-2B Sspon.06G0011150-1P Sspon.05G0008140-4D Sspon.01G0011600-2D Sspon.05G0034660-1C Sspon.03G0010270-2B Sspon.07G0014160-1A Sspon.01G0002890-3P Sspon.02G0005320-4D Sspon.04G0017810-1A Sspon.02G0032860-2C
Sspon.05G0020160-4D Sspon.05G0039860-1D Sspon.01G0054940-1C Sspon.08G0006890-2B Sspon.01G0035660-3P Sspon.07G0007060-2B Sspon.02G0022490-2B Sspon.07G0029940-1B Sspon.06G0011150-2B Sspon.01G0036770-2D Sspon.01G0030940-1P Sspon.07G0008060-2C Sspon.01G0025330-1P Sspon.07G0010320-2P Sspon.01G0036770-1B Sspon.03G0016450-1A Sspon.01G0013660-1A Sspon.04G0009950-1A Sspon.01G0013660-3C Sspon.03G0013450-2B Sspon.05G0010120-1P Sspon.03G0018550-2B Sspon.03G0019670-2B Sspon.05G0004090-1A Sspon.02G0023680-2D
Sspon.04G0025120-3D Sspon.02G0024090-4D Sspon.05G0015270-3C Sspon.05G0020160-2P Sspon.07G0020770-4D Sspon.06G0017520-1A Sspon.04G0021420-1B Sspon.01G0051290-1C Sspon.06G0010130-2P Sspon.07G0020750-2C Sspon.05G0019490-3C Sspon.05G0030680-1B Sspon.05G0015270-3T Sspon.04G0021420-1P Sspon.01G0000230-3P Sspon.01G0000230-1P Sspon.06G0017500-3D Sspon.04G0021620-2C Sspon.03G0018110-3C Sspon.05G0012810-2B Sspon.02G0019890-2B Sspon.05G0020170-2B Sspon.05G0015270-4D Sspon.02G0016640-1A Sspon.01G0054090-2D
Sspon.08G0006890-1P Sspon.01G0055820-2D Sspon.03G0016560-2B Sspon.02G0015740-1A Sspon.02G0041580-2C Sspon.05G0005640-3C Sspon.06G0028990-1C Sspon.01G0031390-3D Sspon.02G0042030-2C Sspon.02G0014500-2B Sspon.01G0041010-1B Sspon.02G0020590-2B Sspon.01G0054110-2D Sspon.02G0026370-1A Sspon.02G0003780-1A Sspon.08G0024630-1C Sspon.07G0005780-2B Sspon.05G0010120-2B Sspon.01G0002890-2B Sspon.08G0012890-2B Sspon.08G0023010-1T Sspon.02G0032590-3C Sspon.07G0010340-1A Sspon.07G0023750-1B Sspon.01G0015740-3C
Sspon.01G0002890-4D Sspon.07G0008050-1A Sspon.03G0028330-1T Sspon.06G0008840-1A Sspon.02G0049800-1C Sspon.05G0010850-1P Sspon.05G0010180-1A Sspon.05G0015270-2T Sspon.08G0010370-2B Sspon.02G0042030-3D Sspon.04G0008270-1T Sspon.03G0010270-3C Sspon.07G0007350-1P Sspon.08G0007310-2B Sspon.01G0002890-3C Sspon.04G0006620-3D Sspon.04G0013010-2B Sspon.02G0015710-1P Sspon.05G0010180-2P Sspon.02G0038410-1P Sspon.01G0013160-2B Sspon.01G0041660-2C Sspon.05G0010850-1A Sspon.03G0000940-4D Sspon.08G0016590-2B
Sspon.05G0006790-3C Sspon.07G0020770-3C Sspon.01G0054070-1C Sspon.02G0045930-1B Sspon.02G0020590-1A Sspon.05G0005640-4D Sspon.06G0026420-1P Sspon.04G0009620-1P Sspon.03G0033360-1B Sspon.04G0004900-2B Sspon.02G0052990-1P Sspon.08G0010370-1T Sspon.01G0021890-1A Sspon.07G0016720-2B Sspon.02G0019760-4D Sspon.02G0003780-2B Sspon.01G0050460-2D Sspon.06G0002820-2B Sspon.05G0020160-3C Sspon.08G0006890-4D Sspon.04G0020480-4P Sspon.01G0047380-1B Sspon.05G0024360-3D Sspon.05G0004930-3C Sspon.01G0041000-2D
Sspon.06G0018360-1A Sspon.04G0021870-2D Sspon.02G0032860-1P Sspon.03G0005940-2B Sspon.01G0011830-1A Sspon.01G0023290-3C Sspon.01G0021900-3C Sspon.08G0010370-1A Sspon.02G0008200-3C Sspon.07G0000030-2C Sspon.05G0006660-1A Sspon.02G0043410-1B Sspon.01G0033920-2D Sspon.03G0028330-1B Sspon.03G0016440-1A Sspon.06G0011150-3C Sspon.02G0038430-2D Sspon.01G0013160-1P Sspon.06G0017530-2D Sspon.03G0016290-1A Sspon.01G0013660-4D Sspon.07G0021530-2D Sspon.03G0042730-1C Sspon.01G0055090-1C Sspon.01G0035660-2D
Sspon.04G0021620-1B Sspon.02G0014670-1A Sspon.03G0029150-1B Sspon.07G0008070-2C Sspon.04G0021420-2D Sspon.01G0035660-1P Sspon.02G0021450-3D Sspon.02G0024090-2B Sspon.07G0021310-2C Sspon.05G0013960-2P Sspon.03G0012960-1A Sspon.04G0020480-1T Sspon.07G0023490-1T Sspon.01G0005290-3D Sspon.05G0037760-1D Sspon.06G0001400-2C Sspon.07G0010340-3D Sspon.08G0016590-3D Sspon.02G0038420-1B Sspon.05G0008180-1T Sspon.04G0003800-1A Sspon.01G0054110-1P Sspon.02G0014670-3C Sspon.02G0027730-1T Sspon.05G0008140-3C
Sspon.07G0007350-4D Sspon.05G0019490-2P Sspon.05G0027860-1P Sspon.06G0016360-1A Sspon.04G0017810-1P Sspon.05G0020170-1A Sspon.01G0054070-1T Sspon.07G0008430-2D Sspon.05G0010160-1P Sspon.06G0022090-1B Sspon.01G0018800-1T Sspon.08G0009010-3D Sspon.02G0015150-3D Sspon.07G0020770-2B Sspon.07G0028400-2C Sspon.07G0000030-1A Sspon.01G0000150-3D Sspon.07G0020760-2C Sspon.04G0009840-1A Sspon.03G0025010-2B Sspon.06G0032620-1C Sspon.02G0020120-2B Sspon.01G0027370-4D Sspon.08G0008990-1A Sspon.03G0010270-1A
Sspon.01G0013160-2P Sspon.05G0004080-3D Sspon.08G0022780-1B Sspon.02G0015710-3D Sspon.03G0028350-1B Sspon.04G0009620-1A Sspon.02G0032090-3D Sspon.07G0037940-1D Sspon.07G0007340-1A Sspon.01G0005290-1T Sspon.01G0036780-3D Sspon.01G0021530-4D Sspon.04G0008270-1A Sspon.04G0015320-1A Sspon.01G0025330-4D Sspon.02G0038420-2C Sspon.02G0027730-2B Sspon.05G0010180-1P Sspon.01G0005290-2B Sspon.08G0008990-3C Sspon.07G0008050-3D Sspon.06G0001480-3C Sspon.07G0008430-1A Sspon.07G0021570-3D Sspon.01G0041670-2C
Sspon.01G0002890-1T Sspon.02G0043730-1B Sspon.01G0030260-2B Sspon.02G0032460-3D Sspon.07G0005780-3D Sspon.01G0027370-1A Sspon.05G0027290-1B Sspon.07G0014160-3D Sspon.03G0013450-1A Sspon.03G0012960-3C Sspon.02G0027720-1A Sspon.01G0018800-2B Sspon.05G0015270-1T Sspon.01G0055090-1P Sspon.05G0007240-3C Sspon.01G0000150-2B Sspon.01G0059370-1D Sspon.04G0009840-3C Sspon.03G0016290-2B Sspon.06G0008840-2B Sspon.08G0001360-3D Sspon.01G0015800-4D Sspon.01G0036150-1B Sspon.04G0014770-2B Sspon.04G0029920-1B
Sspon.05G0012810-1P Sspon.01G0048810-2D Sspon.05G0012760-2B Sspon.03G0016560-1T Sspon.02G0015740-2P Sspon.01G0023990-2B Sspon.07G0005780-1A Sspon.03G0016290-3C Sspon.05G0020170-3C Sspon.03G0016290-4D Sspon.01G0002890-1A Sspon.02G0049790-1C Sspon.08G0015770-2B Sspon.05G0005640-2B Sspon.08G0012890-1A Sspon.02G0008200-4D Sspon.02G0032460-2B Sspon.04G0013010-3C Sspon.01G0055090-2D Sspon.05G0032220-1C Sspon.04G0007150-4D Sspon.01G0021530-1A Sspon.02G0009130-2B Sspon.03G0023940-1P Sspon.02G0047440-1C
Sspon.05G0015270-2B Sspon.01G0015740-4D Sspon.01G0017600-4D Sspon.02G0022490-1A Sspon.02G0009130-3C Sspon.05G0006730-1A Sspon.01G0000230-2P Sspon.01G0017600-2B Sspon.08G0010370-3D Sspon.01G0030260-1P Sspon.02G0015750-3C Sspon.01G0036230-1B Sspon.05G0014020-1T Sspon.02G0014500-1A Sspon.08G0000520-4D Sspon.03G0038640-1C Sspon.02G0015740-4D Sspon.05G0019490-1T Sspon.05G0000710-2D Sspon.02G0038880-2C Sspon.06G0009840-1A Sspon.05G0027890-2D Sspon.01G0036780-2C Sspon.05G0010850-3C Sspon.04G0009640-2B
Sspon.01G0043520-2C Sspon.02G0052990-2D Sspon.01G0011600-1A Sspon.06G0017500-2B Sspon.01G0013660-2B Sspon.04G0020480-2P Sspon.06G0008840-3C Sspon.05G0006790-4D Sspon.01G0025330-1A Sspon.02G0019760-2B Sspon.08G0007310-4D Sspon.01G0021890-4D Sspon.06G0010130-2B Sspon.01G0054110-1T Sspon.02G0005320-3C Sspon.05G0003500-1A Sspon.05G0012810-1A Sspon.08G0020260-1B Sspon.02G0049820-1C Sspon.06G0020900-2C Sspon.01G0030940-2B Sspon.05G0007730-1A Sspon.05G0027860-3D Sspon.02G0023080-1A Sspon.06G0010130-1A
Sspon.07G0007060-3C Sspon.03G0018550-3C Sspon.06G0002820-1A Sspon.05G0020150-1A Sspon.02G0020120-1A Sspon.05G0010180-4D Sspon.04G0006340-4D Sspon.05G0030230-2D Sspon.03G0020290-1A Sspon.01G0031430-1P Sspon.05G0036010-1C Sspon.05G0000130-1T Sspon.05G0014020-3C Sspon.02G0032590-2B Sspon.07G0006740-1A Sspon.04G0009950-2D Sspon.02G0045970-1B Sspon.01G0017600-1A Sspon.05G0000130-2D Sspon.02G0022490-4D Sspon.02G0049840-1C Sspon.05G0013960-1P Sspon.03G0016410-3D Sspon.08G0007310-1A Sspon.02G0009130-1A
Sspon.03G0016870-2B Sspon.06G0020900-1B Sspon.01G0054080-2D Sspon.04G0021870-1B Sspon.02G0028620-1A Sspon.06G0009860-1P Sspon.04G0023470-2D Sspon.02G0019760-1A Sspon.07G0028380-1B Sspon.08G0021780-2D Sspon.01G0000830-1A Sspon.07G0007060-1A Sspon.08G0000520-1A Sspon.05G0000130-1A Sspon.01G0015480-4D Sspon.04G0014770-1P Sspon.01G0017220-3D Sspon.05G0004930-1A Sspon.05G0019490-1P Sspon.02G0047440-2D Sspon.02G0042030-1B Sspon.05G0027860-1B Sspon.07G0008030-2B Sspon.03G0029150-1P Sspon.08G0001360-2C
Sspon.05G0030680-2C Sspon.06G0017520-2D Sspon.04G0025120-2C Sspon.07G0006740-2B Sspon.03G0016870-1A Sspon.01G0030260-1A Sspon.06G0029390-1C Sspon.01G0015740-1A Sspon.03G0005940-3D Sspon.07G0029950-1B Sspon.01G0047380-1P Sspon.07G0010360-3D Sspon.03G0000940-1T Sspon.08G0001360-1A Sspon.01G0041660-1B Sspon.04G0004900-1A Sspon.03G0033360-2C Sspon.02G0032590-1A Sspon.02G0026370-2C Sspon.07G0023490-3D Sspon.02G0021450-1A Sspon.02G0020590-3C Sspon.06G0023420-2C Sspon.06G0001400-1A Sspon.08G0006890-1A
Sspon.04G0006340-3C Sspon.08G0010370-1P Sspon.06G0017530-1A Sspon.07G0001380-2D Sspon.05G0004090-2D Sspon.02G0034860-2D Sspon.05G0005640-1P Sspon.01G0011830-2B Sspon.02G0008200-1A Sspon.06G0010130-1T Sspon.01G0002900-1A Sspon.05G0012820-1P Sspon.05G0005640-1T Sspon.05G0012810-3C Sspon.01G0035660-1B Sspon.06G0017310-1A Sspon.03G0016440-2D Sspon.07G0028400-1B Sspon.05G0007720-1A Sspon.06G0010130-3D Sspon.04G0020480-2B Sspon.01G0017600-3C Sspon.01G0010380-1A Sspon.03G0030630-1B Sspon.01G0017220-1T
Sspon.01G0023990-3C Sspon.07G0018420-1A Sspon.05G0003500-2C Sspon.02G0043410-2D Sspon.06G0012850-4D Sspon.08G0021780-1B Sspon.01G0041670-3D Sspon.05G0013960-1A Sspon.03G0009950-4D Sspon.01G0015480-1A Sspon.01G0015480-3C Sspon.02G0043730-2C Sspon.07G0037930-1D Sspon.05G0016800-1A Sspon.05G0010850-4D Sspon.04G0023470-1B Sspon.08G0001360-1P Sspon.03G0018110-2B Sspon.04G0021620-3D Sspon.05G0015950-2B Sspon.05G0019490-3P Sspon.05G0025470-2C Sspon.03G0030620-1B Sspon.05G0003500-3D Sspon.07G0010340-1P
Sspon.01G0041000-1B Sspon.03G0016840-2B Sspon.05G0012820-2P Sspon.02G0014670-2B Sspon.06G0017310-3C Sspon.02G0015750-2B Sspon.05G0020160-1A Sspon.07G0018430-1A Sspon.01G0041000-1T Sspon.01G0000150-1A Sspon.06G0023420-1B Sspon.07G0023750-2C Sspon.01G0015800-2B Sspon.03G0038600-1C Sspon.08G0015770-1A Sspon.01G0002900-2B Sspon.04G0020480-1P Sspon.01G0030940-1A Sspon.08G0015770-3D Sspon.05G0007730-2C Sspon.05G0010160-4D Sspon.04G0023840-2C Sspon.01G0017600-1P Sspon.06G0026410-2D Sspon.07G0010320-1P
Sspon.02G0026170-2B Sspon.03G0018110-1A Sspon.02G0016640-2D Sspon.07G0023490-2C Sspon.04G0013010-4D Sspon.07G0010320-2B Sspon.01G0017220-2B Sspon.04G0025120-1B Sspon.03G0029150-2D Sspon.01G0027370-1T Sspon.02G0041580-1B Sspon.07G0007350-1A Sspon.05G0019490-2B Sspon.06G0012850-1A Sspon.08G0009010-1A Sspon.06G0026180-1B Sspon.01G0002280-1A Sspon.03G0000940-2B Sspon.01G0047380-2C Sspon.07G0007350-3C Sspon.05G0006790-2B Sspon.08G0001350-2C Sspon.01G0027370-3C Sspon.06G0017310-2B Sspon.01G0025330-3C
Sspon.08G0006890-3C Sspon.05G0012820-1A Sspon.05G0013960-4D Sspon.01G0002280-3C Sspon.05G0008180-3C Sspon.04G0009840-4D Sspon.01G0002280-2B Sspon.01G0021890-3C Sspon.02G0022490-3C Sspon.04G0017810-2B Sspon.06G0023420-1P Sspon.01G0036780-1B Sspon.06G0002820-3D Sspon.01G0015740-2B Sspon.05G0006790-1P Sspon.01G0000230-3C Sspon.05G0027860-2C Sspon.03G0025010-1A Sspon.06G0026180-2C Sspon.07G0035960-1D Sspon.06G0008840-1P Sspon.07G0007340-2D Sspon.07G0007350-2B Sspon.02G0015710-2P Sspon.02G0019760-3C
Sspon.02G0014670-4D Sspon.02G0015740-1T Sspon.05G0024760-1B Sspon.05G0007720-2C Sspon.04G0006620-1A Sspon.07G0020760-1T Sspon.01G0054080-1C Sspon.07G0020770-1A Sspon.05G0013960-2B Sspon.05G0010160-1T Sspon.05G0008180-4D Sspon.06G0011150-1A Sspon.06G0017310-4D Sspon.01G0036790-2D Sspon.06G0026420-1T Sspon.01G0033920-1A Sspon.07G0037920-1D Sspon.07G0020760-1A Sspon.05G0008180-1P Sspon.06G0018360-2B Sspon.02G0015170-3C Sspon.08G0010380-1A Sspon.04G0020480-2T Sspon.03G0005940-1A Sspon.03G0016840-3C
Sspon.01G0031430-1A Sspon.07G0008810-1A Sspon.01G0000230-1A Sspon.07G0020750-1A Sspon.05G0007240-4D Sspon.07G0021570-2C Sspon.01G0011610-1A Sspon.05G0010850-2B Sspon.05G0010120-2P Sspon.02G0038430-1B Sspon.01G0036150-2D Sspon.02G0038410-3D Sspon.08G0023010-2C Sspon.07G0023460-1B Sspon.02G0014500-3C Sspon.05G0010180-2B Sspon.01G0034750-3D Sspon.02G0015710-2B Sspon.05G0000730-2D Sspon.06G0001480-2B Sspon.04G0007150-3C Sspon.04G0021620-1P Sspon.02G0026180-3C Sspon.02G0032460-1A Sspon.06G0026410-1B
Sspon.04G0031670-2D Sspon.06G0001480-1A Sspon.08G0009010-2C Sspon.01G0036230-2D Sspon.07G0008070-3D Sspon.05G0019490-4P Sspon.04G0007150-2B Sspon.01G0041670-1B Sspon.01G0030940-3D Sspon.02G0034860-1P Sspon.03G0009950-2B Sspon.04G0023850-1B Sspon.07G0008030-1P Sspon.05G0027860-2P Sspon.02G0009130-1P Sspon.01G0043520-1B Sspon.02G0032090-1A Sspon.07G0010340-2B Sspon.06G0008330-1A Sspon.03G0009950-3C Sspon.02G0045930-2C Sspon.07G0008050-2C Sspon.04G0023850-2D Sspon.03G0016560-1A Sspon.01G0018800-1A
Sspon.05G0004080-2B Sspon.01G0002110-2C Sspon.01G0054110-1C Sspon.03G0013450-3D Sspon.01G0048810-1B Sspon.07G0008070-1A Sspon.03G0016410-1A Sspon.05G0008190-2B Sspon.01G0031390-2C Sspon.01G0015520-1A Sspon.04G0015320-2B Sspon.02G0024090-3C Sspon.01G0057470-1D Sspon.03G0044030-2D Sspon.01G0021890-2B Sspon.06G0017500-1A Sspon.02G0005320-2B Sspon.01G0002280-1P Sspon.02G0034860-1B Sspon.01G0043520-3D Sspon.01G0034750-1B Sspon.01G0055820-1C Sspon.05G0000720-1A Sspon.08G0000520-1P Sspon.02G0032860-1B
Sspon.05G0014020-1P Sspon.04G0003800-3C Sspon.02G0048560-2D Sspon.01G0006750-1A Sspon.06G0010130-1P Sspon.03G0044030-1C Sspon.02G0038880-1B Sspon.07G0008030-3C Sspon.04G0009840-2B Sspon.03G0012960-2B Sspon.02G0009130-1T Sspon.01G0050460-1C Sspon.05G0012760-4D Sspon.02G0027730-3C Sspon.02G0049810-1C Sspon.07G0008810-2C Sspon.04G0004900-4D Sspon.04G0021870-1P Sspon.05G0015950-1A Sspon.05G0004930-2B Sspon.07G0008060-1A Sspon.05G0026370-1B Sspon.02G0014500-4D Sspon.02G0032090-2B Sspon.07G0010320-1A
Sspon.02G0015750-1A Sspon.03G0009950-1A Sspon.06G0032620-2D Sspon.07G0023490-1B Sspon.01G0051300-1C Sspon.02G0019890-3D Sspon.01G0023990-1P Sspon.02G0003780-3C Sspon.02G0015740-3C Sspon.04G0004900-3C Sspon.02G0015740-1P Sspon.01G0033920-1P Sspon.01G0018800-3D Sspon.01G0013660-1P Sspon.05G0027290-2D Sspon.02G0032590-4D Sspon.01G0036790-1B Sspon.07G0014160-2B Sspon.02G0019890-1A Sspon.05G0013960-3C Sspon.03G0020290-2C Sspon.05G0015940-1A Sspon.03G0016840-4D Sspon.02G0015170-1A Sspon.04G0025650-1B
Sspon.01G0027370-2B Sspon.02G0015150-2B Sspon.08G0007310-3C Sspon.05G0015940-2C Sspon.05G0010160-3C Sspon.01G0054130-1C Sspon.05G0007240-2B Sspon.06G0012850-2B Sspon.08G0008990-2B

Manganese/calcium cation transporter (17):
Sspon.05G0015560-1A, Sspon.03G0024280-1A, Sspon.03G0024270-2B, Sspon.06G0013940-3D, Sspon.05G0015560-2C, Sspon.06G0005980-4D, Sspon.06G0013940-1A, Sspon.03G0024270-4D, Sspon.06G0002550-4D, Sspon.06G0005980-1A, Sspon.06G0013940-2C, Sspon.06G0002550-3C, Sspon.06G0005980-2B, Sspon.06G0002550-2B, Sspon.06G0005980-3C, Sspon.06G0002550-1A, Sspon.03G0024280-2C

Fatty acid transporter (8):
Sspon.01G0022200-1A, Sspon.01G0044570-1B, Sspon.01G0044570-2C, Sspon.01G0044570-3D, Sspon.02G0006570-2C, Sspon.05G0031510-1C, Sspon.05G0031510-1P, Sspon.05G0031510-2D

MPC pyruvate complex (5):
Sspon.01G0030580-2D, Sspon.01G0030590-1A, Sspon.01G0030590-2B, Sspon.02G0005590-3C, Sspon.02G0005590-4D

Plastidial nitrite transporter (3):
Sspon.01G0046360-3D, Sspon.01G0046360-1B, Sspon.01G0046360-2C

Plastidial iron permease (3):
Sspon.04G0016430-1A, Sspon.04G0016430-2D, Sspon.04G0033890-1C

Choline transporter (5):
Sspon.06G0031080-2D, Sspon.05G0000560-1A, Sspon.06G0031080-1C, Sspon.06G0013640-1A, Sspon.05G0000560-2D

APC superfamily (458):
Sspon.01G0003620-1A, Sspon.01G0003620-1T, Sspon.01G0003620-2B, Sspon.01G0003620-2T, Sspon.01G0003620-3C, Sspon.01G0003620-4D, Sspon.01G0005230-2B, Sspon.01G0005230-3D, Sspon.01G0005240-1A, Sspon.01G0005240-2B, Sspon.01G0005240-3D, Sspon.01G0005250-1A, Sspon.01G0005250-2B, Sspon.01G0005250-3D, Sspon.01G0005860-1A, Sspon.01G0005860-1P, Sspon.01G0005860-2B, Sspon.01G0006470-1A, Sspon.01G0006470-1T, Sspon.01G0006470-2B, Sspon.01G0006470-3C, Sspon.01G0006470-4D, Sspon.01G0010710-1A, Sspon.01G0010710-1T, Sspon.01G0010710-2B,
Sspon.01G0010710-3C, Sspon.01G0010710-4D, Sspon.01G0010730-1A, Sspon.01G0010730-2C, Sspon.01G0016230-1A, Sspon.01G0016230-2B, Sspon.01G0016230-3C, Sspon.01G0016230-4D, Sspon.01G0017890-1P, Sspon.01G0017890-2B, Sspon.01G0017890-3C, Sspon.01G0017890-4D, Sspon.01G0018220-1A, Sspon.01G0018220-2B, Sspon.01G0018490-1A, Sspon.01G0018490-2B, Sspon.01G0018490-3C, Sspon.01G0018490-4D, Sspon.01G0022210-1A, Sspon.01G0022240-1A, Sspon.01G0022240-2C, Sspon.01G0022240-3D, Sspon.01G0022250-1A, Sspon.01G0022250-1P, Sspon.01G0022250-1T,
Sspon.01G0022250-2B, Sspon.01G0022250-3C, Sspon.01G0024130-1A, Sspon.01G0024130-2C, Sspon.01G0024400-1A, Sspon.01G0024400-3D, Sspon.01G0024410-1A, Sspon.01G0024410-3D, Sspon.01G0025560-1A, Sspon.01G0025560-2C, Sspon.01G0031160-1A, Sspon.01G0031160-1P, Sspon.01G0039730-1B, Sspon.01G0039750-1B, Sspon.01G0044690-1B, Sspon.01G0044690-2C, Sspon.01G0044690-3D, Sspon.01G0048000-1B, Sspon.01G0048000-1P, Sspon.01G0048000-2D, Sspon.01G0051480-1C, Sspon.01G0051480-2D, Sspon.01G0053080-1C, Sspon.01G0055540-1C, Sspon.01G0055540-2D,
Sspon.01G0060450-1D, Sspon.02G0001000-1A, Sspon.02G0001000-1P, Sspon.02G0001000-2B, Sspon.02G0001000-3C, Sspon.02G0001000-4D, Sspon.02G0001380-1A, Sspon.02G0001380-2C, Sspon.02G0001380-3D, Sspon.02G0001590-1A, Sspon.02G0001590-2C, Sspon.02G0001590-3D, Sspon.02G0006850-1P, Sspon.02G0006850-2C, Sspon.02G0007360-1A, Sspon.02G0007360-1P, Sspon.02G0007360-2C, Sspon.02G0007360-2P, Sspon.02G0007360-3D, Sspon.02G0013640-1A, Sspon.02G0013640-2B, Sspon.02G0013640-3C, Sspon.02G0015410-1A, Sspon.02G0015410-1P, Sspon.02G0015410-1T,
Sspon.02G0015410-2B, Sspon.02G0015410-3C, Sspon.02G0015410-4D, Sspon.02G0015490-1A, Sspon.02G0015490-2B, Sspon.02G0015490-3C, Sspon.02G0015490-4D, Sspon.02G0016610-1A, Sspon.02G0016610-2B, Sspon.02G0016610-3D, Sspon.02G0019060-1A, Sspon.02G0019060-2B, Sspon.02G0019060-3C, Sspon.02G0019060-4D, Sspon.02G0021260-1A, Sspon.02G0021260-2C, Sspon.02G0021270-1A, Sspon.02G0021270-2C, Sspon.02G0022110-1A, Sspon.02G0022110-2B, Sspon.02G0022110-3C, Sspon.02G0022110-4D, Sspon.02G0022260-1A, Sspon.02G0022260-1P, Sspon.02G0022260-2B,
Sspon.02G0022260-3C, Sspon.02G0024540-1A, Sspon.02G0024540-2B, Sspon.02G0024540-3C, Sspon.02G0024540-4D, Sspon.02G0026380-1A, Sspon.02G0026380-2B, Sspon.02G0027180-1A, Sspon.02G0027180-2B, Sspon.02G0027180-3C, Sspon.02G0027180-4D, Sspon.02G0029280-1A, Sspon.02G0029280-1T, Sspon.02G0029280-2C, Sspon.02G0029590-1A, Sspon.02G0029590-2C, Sspon.02G0029590-3D, Sspon.02G0029680-1A, Sspon.02G0029680-2B, Sspon.02G0029680-3C, Sspon.02G0029680-4D, Sspon.02G0029690-1A, Sspon.02G0029690-2D, Sspon.02G0029930-1A, Sspon.02G0029930-1T

MapMan bin: Solute transport > carrier-mediated transport
Identifier: 24.2
Parent bin: Solute transport
Child terms with annotated genes: Solute transport > carrier-mediated transport > DMT superfamily (362); Solute transport > carrier-mediated transport > OPT family (87); Solute transport > carrier-mediated transport > ZIP family (48); Solute transport > carrier-mediated transport > VIT family (17); Solute transport > carrier-mediated transport > solute transporter (MTCC) (189); Solute transport > carrier-mediated transport > maltose transporter (MEX) (4); Solute transport > carrier-mediated transport > anion channel / anion:proton antiporter (CLC) (33); Solute transport > carrier-mediated transport > nucleoside transporter (ENT) (14); Solute transport > carrier-mediated transport > phosphate transporter (PHT2) (1); Solute transport > carrier-mediated transport > glycerate:glycolate transporter (PLGG1) (4); Solute transport > carrier-mediated transport > potassium/sodium cation transporter (HKT) (12); Solute transport > carrier-mediated transport > MFS superfamily (834); Solute transport > carrier-mediated transport > manganese/calcium cation transporter (BICAT) (17); Solute transport > carrier-mediated transport > fatty acid transporter (FAX) (8); Solute transport > carrier-mediated transport > MPC pyruvate carrier complex (5); Solute transport > carrier-mediated transport > plastidial nitrite transporter (NITR2) (3); Solute transport > carrier-mediated transport > plastidial iron permease (PIC1) (3); Solute transport > carrier-mediated transport > choline transporter (CHER/CTL1) (5); Solute transport > carrier-mediated transport > APC superfamily (458); Solute transport > carrier-mediated transport > MOP superfamily (181); Solute transport > carrier-mediated transport > BART superfamily (68); Solute transport > carrier-mediated transport > TOC superfamily (107); Solute transport > carrier-mediated transport > IT superfamily (44); Solute transport > carrier-mediated transport > CPA superfamily (77); Solute transport > carrier-mediated transport > CDF superfamily (64)
